Protoporphyrin-IX biosynthesis in Saccharopolyspora spinosa

Class: Porphyrin-containing compound metabolism. Proteins placed by automatic annotation (unreviewed entries).

Sub-pathway: 5-aminolevulinate from L-glutamyl-tRNA(Glu)
Step 1 of 2: glutamyl-tRNA reductase (EC 1.2.1.70). Genes: hemA (A8926_0522, A0A2N3XQV6)
  (S)-4-amino-5-oxopentanoate + tRNA(Glu) + NADP(+) = L-glutamyl-tRNA(Glu) + NADPH + H(+) [RHEA:12344]
Step 2 of 2: glutamate-1-semialdehyde 2,1-aminomutase (EC 5.4.3.8). Genes: hemL (A8926_0505, A0A2N3XQN9)
  (S)-4-amino-5-oxopentanoate = 5-aminolevulinate [RHEA:14265]

Sub-pathway: coproporphyrinogen-III from 5-aminolevulinate
Step 1 of 4: porphobilinogen synthase (EC 4.2.1.24). Genes: A8926_0513 (A0A2N3XQV5)
  2 5-aminolevulinate = porphobilinogen + 2 H2O + H(+) [RHEA:24064]
Step 4 of 4: uroporphyrinogen decarboxylase (EC 4.1.1.37). Genes: hemE (A8926_2979, A0A2N3XX91)
  uroporphyrinogen III + 4 H(+) = coproporphyrinogen III + 4 CO2 [RHEA:19865]
